Pathway: Starch and sucrose metabolism - Aerococcus loyolae
KEGG pathway aloy00500
Organism: Aerococcus loyolae (Prokaryotes > Bacteria > Bacilli > Aerococcus)
The steps and any description are KEGG's general ones. This genome's genes are matched to them by orthology.
Class: Metabolism > Carbohydrate metabolism

Glycogen biosynthesis, glucose-1P => glycogen/starch (module M00854, complete in this genome):
1) D-Glucose 1-phosphate => UDP-glucose. UTP + D-Glucose 1-phosphate <=> Diphosphate + UDP-glucose (R00289, EC 2.7.7.9). Catalysed by UTP--glucose-1-phosphate uridylyltransferase: CJ190_006510, galU (CJ190_008020).
2) UDP-glucose => Amylose. Reaction R00292. No gene is listed for this step.
3) From the substrate of step 1: D-Glucose 1-phosphate => ADP-glucose. ATP + D-Glucose 1-phosphate <=> Diphosphate + ADP-glucose (R00948, EC 2.7.7.27). Catalysed by glucose-1-phosphate adenylyltransferase: CJ190_004085, glgD (CJ190_004090).
4) ADP-glucose => Amylose. ADP-glucose + Amylose <=> ADP + Amylose (R02421, EC 2.4.1.21). Catalysed by starch synthase: glgA (CJ190_004095).
5) Amylose <=> Starch (R02110, EC 2.4.1.18). Catalysed by 1,4-alpha-glucan branching enzyme: glgB (CJ190_004080).

Glycogen degradation, glycogen => glucose-6P (module M00855, complete in this genome):
1) Starch => D-Glucose 1-phosphate. Starch + Orthophosphate <=> Amylose + D-Glucose 1-phosphate (R02111, EC 2.4.1.1). Catalysed by glycogen phosphorylase: CJ190_001145; 4-alpha-glucanotransferase: malQ (CJ190_006450); pullulanase: pulA (CJ190_006820).
2) D-Glucose 1-phosphate <=> D-Glucose 6-phosphate (R08639, EC 5.4.2.2). Catalysed by phosphoglucomutase: CJ190_008000.

Further reactions:
* D-Glucose => D-Glucose 6-phosphate. ATP + D-Glucose <=> ADP + D-Glucose 6-phosphate (R00299, EC 2.7.1.2). Catalysed by glucokinase: CJ190_002615.
* D-Glucose 6-phosphate <=> D-Fructose 6-phosphate (R00771, EC 5.3.1.9). Catalysed by glucose-6-phosphate isomerase: CJ190_003360.
* alpha,alpha-Trehalose => alpha,alpha'-Trehalose 6-phosphate. alpha,alpha-Trehalose + Protein N(pi)-phospho-L-histidine <=> alpha,alpha'-Trehalose 6-phosphate + Protein histidine (R02780, EC 2.7.1.201). Catalysed by sugar PTS system EIIA component: CJ190_007915.
* Starch <=> Dextrin + Maltose (R02112, EC 3.2.1.1). Catalysed by alpha-amylase: CJ190_004945, CJ190_007890.
* Maltose => Maltose 6'-phosphate. Protein N(pi)-phospho-L-histidine + Maltose <=> Protein histidine + Maltose 6'-phosphate (R04111, EC 2.7.1.208). Catalysed by sugar PTS system EIIA component: CJ190_007915.
* Maltose => D-Glucose + Amylose. Amylose + n D-Glucose <=> n Maltose (R05196, EC 2.4.1.25). Catalysed by 4-alpha-glucanotransferase: malQ.
* Maltodextrin => Maltose. Maltodextrin + H2O <=> Maltose (R11262, EC 3.2.1.1). Catalysed by alpha-amylase: CJ190_004945, CJ190_007890.
* Sucrose => D-Glucose + D-Fructose. Sucrose + H2O <=> D-Fructose + D-Glucose (R00801, EC 3.2.1.26). Catalysed by beta-fructofuranosidase: CJ190_006625.
* Sucrose => Sucrose 6-phosphate. Sucrose + Protein N(pi)-phospho-L-histidine <=> Sucrose 6-phosphate + Protein histidine (R00811, EC 2.7.1.211). Catalysed by sucrose PTS system EIIBCA or EIIBC component: CJ190_006620.
* Sucrose 6-phosphate => D-Fructose + D-Glucose 6-phosphate. Sucrose 6-phosphate + H2O <=> D-Fructose + D-Glucose 6-phosphate (R03921, EC 3.2.1.26). Catalysed by beta-fructofuranosidase: CJ190_006625.

Modules complete in this genome:
* Glycogen degradation, glycogen => glucose-6P (M00855)
* Glycogen biosynthesis, glucose-1P => glycogen/starch (M00854)
